# Fructose and mannose metabolism - Methanosarcina sp. WH1
KEGG pathway mef00051
Organism: Methanosarcina sp. WH1 (Prokaryotes > Archaea > Methanobacteriota > Methanosarcina)
Derived from the reference map by orthology, which does not show that the pathway is active here.
Class: Metabolism > Carbohydrate metabolism

GDP-Man biosynthesis, Fru-6P => GDP-Man (module M01000, complete in this genome)
Step 1: D-Fructose 6-phosphate <=> D-Mannose 6-phosphate. D-Mannose 6-phosphate <=> D-Fructose 6-phosphate (R00772, EC 5.3.1.8). Catalysed by mannose-1-phosphate guanylyltransferase / mannose-6-phosphate isomerase: MSWH1_0818.
Step 2: D-Mannose 6-phosphate <=> D-Mannose 1-phosphate (R01818, EC 5.4.2.8). Catalysed by phosphomannomutase / phosphoglucomutase: MSWH1_0168.
Step 3: D-Mannose 1-phosphate => GDP-mannose. GTP + D-Mannose 1-phosphate <=> Diphosphate + GDP-mannose (R00885, EC 2.7.7.13). Catalysed by mannose-1-phosphate guanylyltransferase: MSWH1_0930; mannose-1-phosphate guanylyltransferase / mannose-6-phosphate isomerase: MSWH1_0818.

Further reactions
* GDP-mannose => GDP-4-dehydro-6-deoxy-D-mannose. GDP-mannose <=> GDP-4-dehydro-6-deoxy-D-mannose + H2O (R00888, EC 4.2.1.47). Catalysed by GDPmannose 4,6-dehydratase: MSWH1_2213, MSWH1_2214.
* D-Fructose => D-Fructose 6-phosphate. ATP + D-Fructose <=> ADP + D-Fructose 6-phosphate (R00760, EC 2.7.1.4). Catalysed by fructokinase: MSWH1_1641.
* D-Fructose 1,6-bisphosphate => D-Fructose 6-phosphate. D-Fructose 1,6-bisphosphate + H2O <=> D-Fructose 6-phosphate + Orthophosphate (R00762, EC 3.1.3.11). Catalysed by fructose-1,6-bisphosphatase II: MSWH1_2232.
* D-Fructose 1,6-bisphosphate <=> D-Glyceraldehyde 3-phosphate. D-Fructose 1,6-bisphosphate <=> Glycerone phosphate + D-Glyceraldehyde 3-phosphate (R01068, EC 4.1.2.13). Catalysed by fructose-bisphosphate aldolase / 6-deoxy-5-ketofructose 1-phosphate synthase: MSWH1_0770; fructose-bisphosphate aldolase / 2-amino-3,7-dideoxy-D-threo-hept-6-ulosonate synthase: MSWH1_0053, MSWH1_0299.
* D-Glyceraldehyde 3-phosphate <=> Glycerone phosphate (R01015, EC 5.3.1.1). Catalysed by triosephosphate isomerase (TIM): MSWH1_0037.
* D-Fructose 1-phosphate <=> Glycerone phosphate + D-Glyceraldehyde (R02568, EC 4.1.2.13). Catalysed by fructose-bisphosphate aldolase / 6-deoxy-5-ketofructose 1-phosphate synthase: MSWH1_0770; fructose-bisphosphate aldolase / 2-amino-3,7-dideoxy-D-threo-hept-6-ulosonate synthase: MSWH1_0053, MSWH1_0299.
* L-Fuculose 1-phosphate => (S)-Lactaldehyde + Glycerone phosphate. L-Fuculose 1-phosphate <=> Glycerone phosphate + (S)-Lactaldehyde (R02262, EC 4.1.2.17). Catalysed by L-fuculose-phosphate aldolase: MSWH1_0184.

Compounds on the reference map, across all species
D-Fructose 6-phosphate; D-Fructose; GDP-mannose; Glycerone phosphate; D-Glyceraldehyde 3-phosphate; D-Mannose; (S)-Lactate; L-Sorbose; alpha-D-Glucose; D-Mannose 6-phosphate; GDP-L-fucose; D-Fructose 1,6-bisphosphate; Mannitol; (S)-Lactaldehyde; Mannan; L-Rhamnose; D-Glyceraldehyde; D-Mannose 1-phosphate; D-Mannitol 1-phosphate; beta-D-Fructose 2,6-bisphosphate; D-Sorbitol; L-Rhamnulose; GDP-D-mannuronate; L-Fucose; D-Fructose 1-phosphate; Sorbitol 6-phosphate; L-Fuculose 1-phosphate; L-Rhamnulose 1-phosphate; GDP-4-dehydro-6-deoxy-D-mannose; Fructan; D-Allose; L-Fuconate; L-Fuculose; (Alginate)n; L-Rhamnonate; L-Rhamnofuranose; 1,4-beta-D-Mannan; Sorbose 1-phosphate; D-Allose 6-phosphate; GDP-6-deoxy-D-talose; L-Fucose 1-phosphate; L-Rhamnono-1,4-lactone; GDP-6-deoxy-D-mannose; beta-D-Fructose 2-phosphate; 2-Dehydro-3-deoxy-L-fuconate; 2-Dehydro-3-deoxy-L-rhamnonate; (beta-D-Mannuronate)n; Oligouronide with 4-deoxy-alpha-L-erythro-hex-4-enopyranuronosyl group; ADP-mannose; 2-(alpha-D-Mannosyl)-3-phosphoglycerate; 2-O-(alpha-D-Mannosyl)-D-glycerate; L-Fucono-1,5-lactone; D-Allulose 6-phosphate; 2,4-Diketo-3-deoxy-L-fuconate; beta-L-Fucopyranose

Modules complete in this genome
* GDP-Man biosynthesis, Fru-6P => GDP-Man (M01000)

Related pathways
* Glycolysis / Gluconeogenesis; Galactose metabolism; Amino sugar and nucleotide sugar metabolism; Pyruvate metabolism
